Myo-inositol degradation into D-glucuronate in Bimuria novae-zelandiae CBS 107.79

Class: Polyol metabolism. Proteins placed by automatic annotation (unreviewed entries).

Sub-pathway: D-glucuronate from myo-inositol
Step 1 of 1: inositol oxygenase (EC 1.13.99.1). Genes: BU23DRAFT_587233 (A0A6A5VPP7)
  myo-inositol + O2 = D-glucuronate + H2O + H(+) [RHEA:23696]
